Pathway: Arginine and proline metabolism - Xenia sp. Carnegie-2017 (soft corals)
KEGG pathway xen00330
Organism: Xenia sp. Carnegie-2017 (soft corals) (Eukaryotes > Animals > other Eumetazoa > Cnidarians)
Genes are placed on KEGG's reference pathway by orthology. The organism may not use every step.
Only part of this genome's gene assignments is listed here.
Class: Metabolism > Amino acid metabolism

Proline metabolism (module M00972, complete in this genome):
1) L-Ornithine <=> L-Glutamate 5-semialdehyde. L-Ornithine + 2-Oxoglutarate <=> L-Glutamate 5-semialdehyde + L-Glutamate (R00667, EC 2.6.1.13). Catalysed by ornithine--oxo-acid transaminase: 124443896.
2) L-Glutamate 5-semialdehyde <=> (S)-1-Pyrroline-5-carboxylate. L-Glutamate 5-semialdehyde <=> (S)-1-Pyrroline-5-carboxylate + H2O (R03314). Non-enzymatic.
3) (S)-1-Pyrroline-5-carboxylate <=> L-Proline. L-Proline + NAD+ <=> (S)-1-Pyrroline-5-carboxylate + NADH + H+ (R01248, EC 1.5.1.2). Catalysed by pyrroline-5-carboxylate reductase: 124446674. Alternatively: L-Proline + NADP+ <=> (S)-1-Pyrroline-5-carboxylate + NADPH + H+ (R01251, EC 1.5.1.2). Catalysed by pyrroline-5-carboxylate reductase: 124446674.
4) L-Proline => (S)-1-Pyrroline-5-carboxylate. L-Proline + Quinone <=> (S)-1-Pyrroline-5-carboxylate + Hydroquinone (R01253, EC 1.5.5.2). Catalysed by proline dehydrogenase: 124435219.

Proline biosynthesis, glutamate => proline (module M00015, complete in this genome):
1) L-Glutamate => L-Glutamyl 5-phosphate. ATP + L-Glutamate <=> ADP + L-Glutamyl 5-phosphate (R00239, EC 2.7.2.11). Catalysed by delta-1-pyrroline-5-carboxylate synthetase: 124444413.
2) L-Glutamyl 5-phosphate => L-Glutamate 5-semialdehyde. L-Glutamate 5-semialdehyde + Orthophosphate + NADP+ <=> L-Glutamyl 5-phosphate + NADPH + H+ (R03313, EC 1.2.1.41). Catalysed by delta-1-pyrroline-5-carboxylate synthetase: 124444413.
3) L-Glutamate 5-semialdehyde <=> (S)-1-Pyrroline-5-carboxylate. L-Glutamate 5-semialdehyde <=> (S)-1-Pyrroline-5-carboxylate + H2O (R03314). Non-enzymatic.
4) (S)-1-Pyrroline-5-carboxylate <=> L-Proline. Reaction R01251 (124446674), as in step 3 of module M00972.

Polyamine biosynthesis, arginine => ornithine => putrescine (module M00134, complete in this genome):
1) L-Arginine => L-Ornithine. L-Arginine + 2 H2O <=> L-Ornithine + CO2 + 2 Ammonia (R13308, EC 3.5.3.27). Catalysed by arginine dihydrolase: 124441981.
2) L-Ornithine => Putrescine. L-Ornithine <=> Putrescine + CO2 (R00670, EC 4.1.1.17). Catalysed by ornithine decarboxylase: 124451138.

GABA biosynthesis, eukaryotes, putrescine => GABA (module M00135, complete in this genome):
1) Putrescine => N-Acetylputrescine. Reaction R01156.
2) N-Acetylputrescine => N4-Acetylaminobutanal. N-Acetylputrescine + H2O + Oxygen <=> N4-Acetylaminobutanal + Ammonia + Hydrogen peroxide (R04025, EC 1.4.3.4). Catalysed by monoamine oxidase: 124440107.
3) N4-Acetylaminobutanal => 4-Acetamidobutanoate. N4-Acetylaminobutanal + NAD+ + H2O <=> 4-Acetamidobutanoate + NADH + H+ (R05050, EC 1.2.1.3). Catalysed by aldehyde dehydrogenase (NAD+): 124438436, 124445547, 124445759, 124452954; aldehyde dehydrogenase family 9 member A1: 124439653; aldehyde dehydrogenase family 7 member A1: 124450242.
4) 4-Acetamidobutanoate => 4-Aminobutanoate. Reaction R01987.

Creatine pathway (module M00047, complete in this genome):
1) L-Arginine <=> Guanidinoacetate. L-Arginine + Glycine <=> L-Ornithine + Guanidinoacetate (R00565, EC 2.1.4.1). Catalysed by glycine amidinotransferase: 124450369.
2) Guanidinoacetate => Creatine. S-Adenosyl-L-methionine + Guanidinoacetate <=> S-Adenosyl-L-homocysteine + Creatine (R01883, EC 2.1.1.2). Catalysed by guanidinoacetate N-methyltransferase: 124450373.
3) Creatine => Phosphocreatine. Reaction R01881.
4) Phosphocreatine => Creatinine. Phosphocreatine <=> Creatinine + Orthophosphate (R07420). Non-enzymatic.

Polyamine biosynthesis, arginine => agmatine => putrescine => spermidine (module M00133, partly present):
1) L-Arginine => Agmatine. Reaction R00566.
2) Agmatine => Putrescine. Reaction R01157.
3) New starting compound: S-Adenosyl-L-methionine => S-Adenosylmethioninamine. S-Adenosyl-L-methionine + H+ <=> S-Adenosylmethioninamine + CO2 (R00178, EC 4.1.1.50). Catalysed by S-adenosylmethionine decarboxylase: 124442289.
4) S-Adenosylmethioninamine + Putrescine => Spermidine. S-Adenosylmethioninamine + Putrescine <=> 5'-Methylthioadenosine + Spermidine (R01920, EC 2.5.1.16). Catalysed by spermidine synthase: 124443975.

Further reactions:
* L-Glutamate 5-semialdehyde => L-Glutamate. L-Glutamate 5-semialdehyde + NADP+ + H2O <=> L-Glutamate + NADPH + H+ (R13148, EC 1.2.1.88). Catalysed by 1-pyrroline-5-carboxylate dehydrogenase: 124444921.
* L-Arginine => L-Arginine phosphate. ATP + L-Arginine <=> ADP + L-Arginine phosphate (R00554, EC 2.7.3.3). Catalysed by arginine kinase: 124444138.
* L-Arginine => N(omega)-Hydroxyarginine. L-Arginine + Oxygen + NADPH + H+ <=> N(omega)-Hydroxyarginine + NADP+ + H2O (R00558, EC 1.14.13.39). Catalysed by nitric-oxide synthase, brain: 124433818.
* N(omega)-Hydroxyarginine => Nitric oxide. NADPH + 2 N(omega)-Hydroxyarginine + 2 Oxygen + H+ <=> NADP+ + 2 Nitric oxide + 2 L-Citrulline + 2 H2O (R00111, EC 1.14.13.39). Catalysed by nitric-oxide synthase, brain: 124433818.
* 4-Aminobutanoate => 4-Guanidinobutanoate. L-Arginine + 4-Aminobutanoate <=> L-Ornithine + 4-Guanidinobutanoate (R01989, EC 2.1.4.1). Catalysed by glycine amidinotransferase: 124450369.
* 4-Aminobutyraldehyde => 4-Aminobutanoate. 4-Aminobutyraldehyde + NADP+ + H2O <=> 4-Aminobutanoate + NADPH + H+ (R01986, EC 1.2.1.3). Catalysed by aldehyde dehydrogenase (NAD+): 124438436, 124445547, 124445759, 124452954; aldehyde dehydrogenase family 9 member A1: 124439653; aldehyde dehydrogenase family 7 member A1: 124450242.
* 4-Aminobutyraldehyde => 4-Aminobutanoate. 4-Aminobutyraldehyde + NAD+ + H2O <=> 4-Aminobutanoate + NADH + H+ (R02549, EC 1.2.1.3). Catalysed by aldehyde dehydrogenase (NAD+): 124438436, 124445547, 124445759, 124452954; aldehyde dehydrogenase family 9 member A1: 124439653; aldehyde dehydrogenase family 7 member A1: 124450242.
* Putrescine => N-Acetylputrescine. Acetyl-CoA + Putrescine <=> CoA + N-Acetylputrescine (R01154, EC 2.3.1.57). Catalysed by diamine N-acetyltransferase: 124445744.
* Spermidine => 4-Aminobutyraldehyde. Spermidine + Oxygen + H2O <=> 1,3-Diaminopropane + 4-Aminobutyraldehyde + Hydrogen peroxide (R01914, EC 1.5.3.14). Catalysed by polyamine oxidase: 124442874.
* Spermine => Spermidine. Spermine + Oxygen + H2O <=> Spermidine + 3-Aminopropanal + Hydrogen peroxide (R09076, EC 1.5.3.16). Catalysed by polyamine oxidase: 124442874.
* L-Glutamate 5-semialdehyde => L-Glutamate. L-Glutamate 5-semialdehyde + NAD+ + H2O <=> L-Glutamate + NADH + H+ (R00245, EC 1.2.1.88). Catalysed by 1-pyrroline-5-carboxylate dehydrogenase: 124444921.
* (S)-1-Pyrroline-5-carboxylate => L-Glutamate. (S)-1-Pyrroline-5-carboxylate + NAD+ + 2 H2O <=> L-Glutamate + NADH + H+ (R00707, EC 1.2.1.88). Catalysed by 1-pyrroline-5-carboxylate dehydrogenase: 124444921.
* Hydroxyproline => L-1-Pyrroline-3-hydroxy-5-carboxylate. Hydroxyproline + Quinone <=> L-1-Pyrroline-3-hydroxy-5-carboxylate + Hydroquinone (R03295, EC 1.5.5.3). Catalysed by hydroxyproline dehydrogenase: 124434978.
* L-1-Pyrroline-3-hydroxy-5-carboxylate => Hydroxyproline. Hydroxyproline + NAD+ <=> L-1-Pyrroline-3-hydroxy-5-carboxylate + NADH + H+ (R03291, EC 1.5.1.2). Catalysed by pyrroline-5-carboxylate reductase: 124446674.
* L-1-Pyrroline-3-hydroxy-5-carboxylate => Hydroxyproline. Hydroxyproline + NADP+ <=> L-1-Pyrroline-3-hydroxy-5-carboxylate + NADPH + H+ (R03293, EC 1.5.1.2). Catalysed by pyrroline-5-carboxylate reductase: 124446674.
* L-4-Hydroxyglutamate semialdehyde => L-erythro-4-Hydroxyglutamate. L-erythro-4-Hydroxyglutamate + NADH + H+ <=> L-4-Hydroxyglutamate semialdehyde + NAD+ + H2O (R05051, EC 1.2.1.88). Catalysed by 1-pyrroline-5-carboxylate dehydrogenase: 124444921.
* L-erythro-4-Hydroxyglutamate => (4R)-4-Hydroxy-2-oxoglutarate. L-erythro-4-Hydroxyglutamate + 2-Oxoglutarate <=> (4R)-4-Hydroxy-2-oxoglutarate + L-Glutamate (R05052, EC 2.6.1.1). Catalysed by aspartate aminotransferase, cytoplasmic: 124444660; aspartate aminotransferase, mitochondrial: 124436797.
* (4R)-4-Hydroxy-2-oxoglutarate => Glyoxylate + Pyruvate. (4R)-4-Hydroxy-2-oxoglutarate <=> Pyruvate + Glyoxylate (R00471, EC 4.1.3.16). Catalysed by 4-hydroxy-2-oxoglutarate aldolase: 124444846.
* L-1-Pyrroline-3-hydroxy-5-carboxylate => L-erythro-4-Hydroxyglutamate. L-1-Pyrroline-3-hydroxy-5-carboxylate + NAD+ + 2 H2O <=> L-erythro-4-Hydroxyglutamate + NADH + H+ (R04444, EC 1.2.1.88). Catalysed by 1-pyrroline-5-carboxylate dehydrogenase: 124444921.
* L-1-Pyrroline-3-hydroxy-5-carboxylate => L-erythro-4-Hydroxyglutamate. L-1-Pyrroline-3-hydroxy-5-carboxylate + NADP+ + 2 H2O <=> L-erythro-4-Hydroxyglutamate + NADPH + H+ (R04445, EC 1.2.1.88). Catalysed by 1-pyrroline-5-carboxylate dehydrogenase: 124444921.
* D-Proline => 1-Pyrroline-2-carboxylate. D-Proline + Oxygen <=> 1-Pyrroline-2-carboxylate + Hydrogen peroxide (R02894, EC 1.4.3.3). Catalysed by D-amino-acid oxidase: 124433497.
* Peptide => L-Proline. Peptide + H2O <=> L-Proline + Peptide (R00135, EC 3.4.11.5). Catalysed by cytosol aminopeptidase: 124444022.
* trans-3-Hydroxy-L-proline => 1-Pyrroline-2-carboxylate. trans-3-Hydroxy-L-proline <=> 1-Pyrroline-2-carboxylate + H2O (R04374, EC 4.2.1.77). Catalysed by trans-L-3-hydroxyproline dehydratase: 124438102.

Modules complete in this genome:
* Polyamine biosynthesis, arginine => ornithine => putrescine (M00134)
* GABA biosynthesis, eukaryotes, putrescine => GABA (M00135)
* Creatine pathway (M00047)
* Proline biosynthesis, glutamate => proline (M00015)
* Proline degradation, proline => glutamate (M00970)
* Proline metabolism (M00972)
